Organism: Streptomyces malaysiense. Proteins placed by automatic annotation (unreviewed entries).

Member: glycine hydroxymethyltransferase (EC 2.1.2.1). Genes: glyA (VT52_010065, A0A1J4Q382), glyA (VT52_013620, A0A1J4Q4J2), glyA (VT52_007725, A0A1J4Q7N5), glyA (VT52_002445, A0A1J4Q9B9)
  (6R)-5,10-methylene-5,6,7,8-tetrahydrofolate + glycine + H2O = (6S)-5,6,7,8-tetrahydrofolate + L-serine [RHEA:15481]
Member: methylenetetrahydrofolate reductase (NADH) (EC 1.5.1.54); methylenetetrahydrofolate reductase [NAD(P)H] (EC 1.5.1.20). Genes: VT52_000965 (A0A1J4QB89)
  (6S)-5-methyl-5,6,7,8-tetrahydrofolate + NAD(+) = (6R)-5,10-methylene-5,6,7,8-tetrahydrofolate + NADH + H(+) [RHEA:19821]
Member: methylenetetrahydrofolate dehydrogenase (NADP(+)) (EC 1.5.1.5); methenyltetrahydrofolate cyclohydrolase (EC 3.5.4.9). Genes: folD (VT52_007805, A0A1J4Q4P4)
  (6R)-5,10-methylene-5,6,7,8-tetrahydrofolate + NADP(+) = (6R)-5,10-methenyltetrahydrofolate + NADPH [RHEA:22812]
  (6R)-5,10-methenyltetrahydrofolate + H2O = (6R)-10-formyltetrahydrofolate + H(+) [RHEA:23700]
Member: methenyltetrahydrofolate cyclohydrolase (EC 3.5.4.9); methylenetetrahydrofolate dehydrogenase (NADP(+)) (EC 1.5.1.5). Genes: folD (VT52_000485, A0A1J4QB25)
  (6R)-5,10-methenyltetrahydrofolate + H2O = (6R)-10-formyltetrahydrofolate + H(+) [RHEA:23700]
  (6R)-5,10-methylene-5,6,7,8-tetrahydrofolate + NADP(+) = (6R)-5,10-methenyltetrahydrofolate + NADPH [RHEA:22812]
Other members. Genes: VT52_030555 (A0A1J4PUK3)

Pathway: tetrahydrofolate interconversion (one-carbon metabolism) in Streptomyces malaysiense.
